One subsystem of EMBL GEMs Fervidicella metallireducens AeB, a genome-scale metabolic model of Fervidicella metallireducens AeB: 19 reactions and 21 genes.
The model file names no subsystems; reactions are grouped by the subsystem or pathway that their identifiers have in BiGG, VMH, KEGG or MetaCyc, so a group may be only a fragment of its pathway.

1. Adenylosuccinate synthase, EC 6.3.4.4
   L-Aspartate + GTP + IMP -> N6-(1,2-Dicarboxyethyl)-AMP + GDP + 2 H+ + Phosphate  (cytosol)
   Genes: WP_035381418.1

2. Adenylsuccinate lyase, EC 4.3.2.2
   N6-(1,2-Dicarboxyethyl)-AMP <-> AMP + Fumarate  (cytosol)
   Genes: WP_035380128.1

3. Adenylosuccinate lyase, EC 4.3.2.2
   (S)-2-[5-Amino-1-(5-phospho-D-ribosyl)imidazole-4-carboxamido]succinate <-> 5-Amino-1-(5-Phospho-D-ribosyl)imidazole-4-carboxamide + Fumarate  (cytosol)
   Genes: WP_035380128.1

4. Phosphoribosylaminoimidazolecarboxamide formyltransferase, EC 2.1.2.3
   10-Formyltetrahydrofolate + 5-Amino-1-(5-Phospho-D-ribosyl)imidazole-4-carboxamide <-> 5-Formamido-1-(5-phospho-D-ribosyl)imidazole-4-carboxamide + 5,6,7,8-Tetrahydrofolate  (cytosol)
   Genes: WP_035378438.1

5. IMP cyclohydrolase, EC 3.5.4.10
   H2O + IMP <-> 5-Formamido-1-(5-phospho-D-ribosyl)imidazole-4-carboxamide  (cytosol)
   Genes: WP_035378438.1

6. Phosphoribosylglycinamide formyltransferase, EC 2.1.2.2
   10-Formyltetrahydrofolate + N1-(5-Phospho-D-ribosyl)glycinamide <-> N2-Formyl-N1-(5-phospho-D-ribosyl)glycinamide + H+ + 5,6,7,8-Tetrahydrofolate  (cytosol)
   Genes: WP_035378436.1

7. Phosphoribosylformylglycinamidine synthase, EC 6.3.5.3
   ATP + N2-Formyl-N1-(5-phospho-D-ribosyl)glycinamide + L-Glutamine + H2O -> ADP + 2-(Formamido)-N1-(5-phospho-D-ribosyl)acetamidine + L-Glutamate + H+ + Phosphate  (cytosol)
   Genes: WP_035378176.1

8. Phosphoribosylaminoimidazole synthase, EC 6.3.3.1
   ATP + 2-(Formamido)-N1-(5-phospho-D-ribosyl)acetamidine -> ADP + 5-amino-1-(5-phospho-D-ribosyl)imidazole + 2 H+ + Phosphate  (cytosol)
   Genes: WP_035378435.1

9. Aspartate carbamoyltransferase, EC 2.1.3.2
   L-Aspartate + Carbamoyl phosphate -> N-Carbamoyl-L-aspartate + H+ + Phosphate  (cytosol)
   Genes: WP_035380500.1 and WP_035380506.1

10. Dihydroorotase, EC 3.5.2.3
   (S)-Dihydroorotate + H2O <-> N-Carbamoyl-L-aspartate + H+  (cytosol)
   Genes: WP_035379240.1 or WP_035380508.1

11. CTP synthase (glutamine), EC 6.3.4.2
   ATP + L-Glutamine + H2O + UTP -> ADP + CTP + L-Glutamate + 2 H+ + Phosphate  (cytosol)
   Genes: WP_035377167.1

12. Dihydroorotic acid (menaquinone-8)
   (S)-Dihydroorotate + Menaquinone 8 -> Menaquinol 8 + Orotate  (cytosol)
   Genes: WP_035380511.1 and WP_035380512.1

13. Orotate phosphoribosyltransferase, EC 2.4.2.10
   Orotidine 5'-phosphate + Diphosphate <-> Orotate + 5-Phospho-alpha-D-ribose 1-diphosphate  (cytosol)

14. Glutamine phosphoribosyldiphosphate amidotransferase, EC 2.4.2.14
   L-Glutamine + H2O + 5-Phospho-alpha-D-ribose 1-diphosphate -> L-Glutamate + Diphosphate + 5-Phospho-beta-D-ribosylamine  (cytosol)
   Genes: WP_035378433.1

15. Phosphoribosylglycinamide synthase, EC 6.3.4.13
   ATP + Glycine + 5-Phospho-beta-D-ribosylamine <-> ADP + N1-(5-Phospho-D-ribosyl)glycinamide + H+ + Phosphate  (cytosol)
   Genes: WP_035378440.1

16. IMP dehydrogenase, EC 1.1.1.205
   H2O + IMP + Nicotinamide adenine dinucleotide -> H+ + Nicotinamide adenine dinucleotide - reduced + Xanthosine 5'-phosphate  (cytosol)
   Genes: WP_035377596.1 or WP_035378537.1

17. GMP synthase, EC 6.3.5.2
   ATP + L-Glutamine + H2O + Xanthosine 5'-phosphate -> AMP + L-Glutamate + GMP + 2 H+ + Diphosphate  (cytosol)
   Genes: WP_035377594.1

18. Orotidine-5'-phosphate decarboxylase, EC 4.1.1.23
   H+ + Orotidine 5'-phosphate -> CO2 + UMP  (cytosol)
   Genes: WP_035380510.1

19. Phosphoribosylaminoimidazolesuccinocarboxamide synthase, EC 6.3.2.6
   5-amino-1-(5-phospho-D-ribosyl)imidazole-4-carboxylate + L-Aspartate + ATP -> (S)-2-[5-Amino-1-(5-phospho-D-ribosyl)imidazole-4-carboxamido]succinate + ADP + H+ + Phosphate  (cytosol)
   Genes: WP_035378431.1 or WP_051515048.1

Genes: WP_035380128.1, WP_035381418.1, WP_035378438.1, WP_035380500.1, WP_035380506.1, WP_035377167.1, WP_035380511.1, WP_035380512.1, WP_035379240.1, WP_035380508.1, WP_035378436.1, WP_035378433.1, WP_035377594.1, WP_035377596.1, WP_035378537.1, WP_035380510.1, WP_035378440.1, WP_035378435.1, WP_035378431.1, WP_051515048.1, WP_035378176.1

Subsystem: Purine and Pyrimidine Biosynthesis